Teichoic acid biosynthesis in Candidatus Enterococcus testudinis

Class: Cell wall biogenesis. Proteins placed by automatic annotation (unreviewed entries).

Member: N-acetylglucosaminyldiphosphoundecaprenol N-acetyl-beta-D-mannosaminyltransferase (EC 2.4.1.187). Genes: A5886_002059 (A0A242A7W7)
  UDP-N-acetyl-alpha-D-mannosamine + N-acetyl-alpha-D-glucosaminyl-di-trans,octa-cis-undecaprenyl diphosphate = N-acetyl-beta-D-mannosaminyl-(1->4)-N-acetyl-alpha-D-glucosaminyl di-trans,octa-cis-undecaprenyl diphosphate + UDP + H(+) [RHEA:16053]
